O-Antigen nucleotide sugar biosynthesis - Cygnus atratus (black swan)
KEGG pathway cata00541
Organism: Cygnus atratus (black swan) (Eukaryotes > Animals > Birds > Anseriformes)
Projected from a reference pathway through KEGG orthologs, so not all of it need apply to this organism.
Class: Metabolism > Glycan biosynthesis and metabolism

## CMP-Neu5Ac/Neu5Gc biosynthesis, animals, UDP-GlcNAc => CMP-Neu5Ac => CMP-Neu5Gc (module M00955, complete in this genome)
1) UDP-N-acetyl-alpha-D-glucosamine => N-Acetyl-D-mannosamine. UDP-N-acetyl-alpha-D-glucosamine + H2O <=> N-Acetyl-D-mannosamine + UDP (R00414, EC 3.2.1.183). Catalysed by bifunctional UDP-N-acetylglucosamine 2-epimerase / N-acetylmannosamine kinase: GNE (118256855).
2) N-Acetyl-D-mannosamine => N-Acetyl-D-mannosamine 6-phosphate. ATP + N-Acetyl-D-mannosamine <=> ADP + N-Acetyl-D-mannosamine 6-phosphate (R02705, EC 2.7.1.60). Catalysed by bifunctional UDP-N-acetylglucosamine 2-epimerase / N-acetylmannosamine kinase: GNE.
3) N-Acetyl-D-mannosamine 6-phosphate <=> N-Acetylneuraminate 9-phosphate. N-Acetylneuraminate 9-phosphate + Orthophosphate <=> N-Acetyl-D-mannosamine 6-phosphate + Phosphoenolpyruvate + H2O (R04435, EC 2.5.1.56, 2.5.1.57). Catalysed by sialic acid synthase: NANS (118256861).
4) N-Acetylneuraminate 9-phosphate => N-Acetylneuraminate. N-Acetylneuraminate 9-phosphate + H2O <=> N-Acetylneuraminate + Orthophosphate (R01805, EC 3.1.3.29). Catalysed by N-acylneuraminate-9-phosphatase: NANP (118256373).
5) N-Acetylneuraminate <=> CMP-N-acetylneuraminate. CTP + N-Acetylneuraminate <=> Diphosphate + CMP-N-acetylneuraminate (R01117, EC 2.7.7.43). Catalysed by N-acylneuraminate/3-deoxy-D-glycero-D-galacto-nononate cytidylyltransferase: CMAS (118245125).
6) CMP-N-acetylneuraminate => CMP-N-glycoloylneuraminate. Reaction R01115. No gene is listed for this step.

## GDP-L-Fuc biosynthesis, GDP-Man => GDP-L-Fuc (module M01016, complete in this genome)
1) GDP-mannose => GDP-4-dehydro-6-deoxy-D-mannose. GDP-mannose <=> GDP-4-dehydro-6-deoxy-D-mannose + H2O (R00888, EC 4.2.1.47). Catalysed by GDPmannose 4,6-dehydratase: GMDS (118250976).
2) GDP-4-dehydro-6-deoxy-D-mannose => GDP-L-fucose. GDP-L-fucose + NADP+ <=> GDP-4-dehydro-6-deoxy-D-mannose + NADPH + H+ (R05692, EC 1.1.1.271). Catalysed by GDP-L-fucose synthase: GFUS (118257915).

## Further reactions
  UDP-glucose => UDP-glucuronate. UDP-glucose + H2O + 2 NAD+ <=> UDP-glucuronate + 2 NADH + 2 H+ (R00286, EC 1.1.1.22). Catalysed by UDPglucose 6-dehydrogenase: UGDH (118250316).
  dTDP-glucose => dTDP-4-oxo-6-deoxy-D-glucose. dTDP-glucose <=> dTDP-4-oxo-6-deoxy-D-glucose + H2O (R06513, EC 4.2.1.46). Catalysed by dTDP-glucose 4,6-dehydratase: TGDS (118257190).
  D-Mannose 6-phosphate => 3-Deoxy-D-glycero-D-galacto-non-2-ulopyranosonate 9-phosphate. Phosphoenolpyruvate + D-Mannose 6-phosphate + H2O <=> 3-Deoxy-D-glycero-D-galacto-non-2-ulopyranosonate 9-phosphate + Orthophosphate (R11439, EC 2.5.1.132). Catalysed by sialic acid synthase: NANS.
  3-Deoxy-D-glycero-D-galacto-non-2-ulopyranosonate => CMP-3-deoxy-D-glycero-D-galacto-non-2-ulopyranosonate. CTP + 3-Deoxy-D-glycero-D-galacto-non-2-ulopyranosonate <=> Diphosphate + CMP-3-deoxy-D-glycero-D-galacto-non-2-ulopyranosonate (R11441, EC 2.7.7.92). Catalysed by N-acylneuraminate/3-deoxy-D-glycero-D-galacto-nononate cytidylyltransferase: CMAS.
  D-Mannose 1-phosphate <=> GDP-mannose. GTP + D-Mannose 1-phosphate <=> Diphosphate + GDP-mannose (R00885, EC 2.7.7.13). Catalysed by mannose-1-phosphate guanylyltransferase: GMPPB (118253680), GMPPA (118260875).
  N-Glycoloyl-neuraminate <=> CMP-N-glycoloylneuraminate. CTP + N-Glycoloyl-neuraminate <=> Diphosphate + CMP-N-glycoloylneuraminate (R04215, EC 2.7.7.43). Catalysed by N-acylneuraminate/3-deoxy-D-glycero-D-galacto-nononate cytidylyltransferase: CMAS.
  Ferricytochrome b5 => Ferrocytochrome b5. NADH + 2 Ferricytochrome b5 <=> NAD+ + 2 Ferrocytochrome b5 + H+ (R00100, EC 1.6.2.2). Catalysed by cytochrome-b5 reductase: CYB5R5 (118243724), 118245156, 118249820, 118254347.
  N-Acetylneuraminate => N-Acetyl-D-mannosamine. N-Acetylneuraminate <=> N-Acetyl-D-mannosamine + Pyruvate (R01811, EC 4.1.3.3). Catalysed by N-acetylneuraminate lyase: NPL (118243476).
  D-Glucose 1-phosphate <=> UDP-glucose. UTP + D-Glucose 1-phosphate <=> Diphosphate + UDP-glucose (R00289, EC 2.7.7.9). Catalysed by UTP--glucose-1-phosphate uridylyltransferase: UGP2 (118251176).
  N-Acetyl-alpha-D-glucosamine 1-phosphate => UDP-N-acetyl-alpha-D-glucosamine. UTP + N-Acetyl-alpha-D-glucosamine 1-phosphate <=> Diphosphate + UDP-N-acetyl-alpha-D-glucosamine (R00416, EC 2.7.7.23). Catalysed by UDP-N-acetylglucosamine/UDP-N-acetylgalactosamine diphosphorylase: UAP1 (118243455), UAP1L1 (118260719).

## Modules complete in this genome
  CMP-Neu5Ac/Neu5Gc biosynthesis, animals, UDP-GlcNAc => CMP-Neu5Ac => CMP-Neu5Gc (M00955)
  GDP-L-Fuc biosynthesis, GDP-Man => GDP-L-Fuc (M01016)
